# Pantothenate and CoA biosynthesis - Bordetella bronchiseptica S798
KEGG pathway bbx00770
Organism: Bordetella bronchiseptica S798 (Prokaryotes > Bacteria > Betaproteobacteria > Bordetella)
Derived from the reference map by orthology, which does not show that the pathway is active here.
Class: Metabolism > Metabolism of cofactors and vitamins

## Pantothenate biosynthesis, valine/L-aspartate => pantothenate (module M00119, complete in this genome)
1) L-Valine <=> 3-Methyl-2-oxobutanoic acid. L-Valine + 2-Oxoglutarate <=> 3-Methyl-2-oxobutanoic acid + L-Glutamate (R01214, EC 2.6.1.42). Catalysed by branched-chain amino acid aminotransferase: BBS798_3572, ilvE (BBS798_3779).
2) 3-Methyl-2-oxobutanoic acid => 2-Dehydropantoate. 5,10-Methylenetetrahydrofolate + 3-Methyl-2-oxobutanoic acid + H2O <=> Tetrahydrofolate + 2-Dehydropantoate (R01226, EC 2.1.2.11). Catalysed by 3-methyl-2-oxobutanoate hydroxymethyltransferase: panB (BBS798_4342).
3) 2-Dehydropantoate <=> (R)-Pantoate. (R)-Pantoate + NADP+ <=> 2-Dehydropantoate + NADPH + H+ (R02472, EC 1.1.1.169). Catalysed by 2-dehydropantoate 2-reductase: BBS798_2644, BBS798_4753.
4) New starting compound: L-Aspartate => beta-Alanine. L-Aspartate <=> beta-Alanine + CO2 (R00489, EC 4.1.1.11). Catalysed by aspartate 1-decarboxylase: panD (BBS798_3043).
5) (R)-Pantoate + beta-Alanine => Pantothenate. ATP + (R)-Pantoate + beta-Alanine <=> AMP + Diphosphate + Pantothenate (R02473, EC 6.3.2.1). Catalysed by pantoate--beta-alanine ligase: panC (BBS798_4215).

## Coenzyme A biosynthesis, pantothenate => CoA (module M00120, complete in this genome)
1) Pantothenate => D-4'-Phosphopantothenate. ATP + Pantothenate <=> ADP + D-4'-Phosphopantothenate (R03018, EC 2.7.1.33). Catalysed by type III pantothenate kinase: baf (BBS798_0158).
2) D-4'-Phosphopantothenate => (R)-4'-Phosphopantothenoyl-L-cysteine. CTP + D-4'-Phosphopantothenate + L-Cysteine <=> CMP + Diphosphate + (R)-4'-Phosphopantothenoyl-L-cysteine (R04231, EC 6.3.2.5). Catalysed by phosphopantothenoylcysteine decarboxylase / phosphopantothenate---cysteine ligase: dfp (BBS798_2069).
3) (R)-4'-Phosphopantothenoyl-L-cysteine => Pantetheine 4'-phosphate. (R)-4'-Phosphopantothenoyl-L-cysteine <=> Pantetheine 4'-phosphate + CO2 (R03269, EC 4.1.1.36). Catalysed by phosphopantothenoylcysteine decarboxylase / phosphopantothenate---cysteine ligase: dfp.
4) Pantetheine 4'-phosphate <=> Dephospho-CoA. ATP + Pantetheine 4'-phosphate <=> Diphosphate + Dephospho-CoA (R03035, EC 2.7.7.3). Catalysed by pantetheine-phosphate adenylyltransferase: coaD (BBS798_0913).
5) Dephospho-CoA => CoA. ATP + Dephospho-CoA <=> ADP + CoA (R00130, EC 2.7.1.24). Catalysed by dephospho-CoA kinase: coaE (BBS798_4211).

## Further reactions
3-Aminopropanal => beta-Alanine. 3-Aminopropanal + NAD+ + H2O <=> beta-Alanine + NADH + H+ (R00904, EC 1.2.1.3). Catalysed by aldehyde dehydrogenase (NAD+): BBS798_0625, BBS798_0722, BBS798_4743.
CoA + Apo-[acyl-carrier protein] => Acyl-carrier protein + Adenosine 3',5'-bisphosphate. CoA + Apo-[acyl-carrier protein] <=> Adenosine 3',5'-bisphosphate + Acyl-carrier protein (R01625, EC 2.7.8.7). Catalysed by holo-[acyl-carrier protein] synthase: acpS (BBS798_3177).
Pyruvate => (S)-2-Acetolactate. (S)-2-Acetolactate + CO2 <=> 2 Pyruvate (R00226, EC 2.2.1.6). Catalysed by acetolactate synthase I/II/III large subunit: BBS798_0332, ilvB (BBS798_0344), BBS798_0721, BBS798_0895, BBS798_1177, BBS798_1386, ilvG (BBS798_1389), ilvG (BBS798_2479), ilvB (BBS798_2966), BBS798_3602, ilvI (BBS798_3667), BBS798_4745; acetolactate synthase I/III small subunit: ilvH (BBS798_3666).
(S)-2-Acetolactate => (R)-2,3-Dihydroxy-3-methylbutanoate. (R)-2,3-Dihydroxy-3-methylbutanoate + NADP+ <=> (S)-2-Acetolactate + NADPH + H+ (R04439, EC 1.1.1.86). Catalysed by ketol-acid reductoisomerase: ilvC (BBS798_3665).
(R)-2,3-Dihydroxy-3-methylbutanoate => 3-Methyl-2-oxobutanoic acid. (R)-2,3-Dihydroxy-3-methylbutanoate <=> 3-Methyl-2-oxobutanoic acid + H2O (R04441, EC 4.2.1.9). Catalysed by dihydroxy-acid dehydratase: ilvD (BBS798_0427), ilvD (BBS798_2285), ilvD (BBS798_3994).
5,6-Dihydrouracil => 3-Ureidopropionate. 5,6-Dihydrouracil + H2O <=> 3-Ureidopropionate (R02269, EC 3.5.2.2). Catalysed by dihydropyrimidinase: BBS798_1305.
3-Ureidopropionate => beta-Alanine. 3-Ureidopropionate + H2O <=> beta-Alanine + CO2 + Ammonia (R00905, EC 3.5.1.6). Catalysed by beta-ureidopropionase / N-carbamoyl-L-amino-acid hydrolase: amaB (BBS798_0671), BBS798_1489, BBS798_1778, amaB (BBS798_2271), amaB (BBS798_2478), BBS798_4507.
Pantetheine => Pantetheine 4'-phosphate. ATP + Pantetheine <=> ADP + Pantetheine 4'-phosphate (R02971, EC 2.7.1.33). Catalysed by type III pantothenate kinase: baf.
N-((R)-Pantothenoyl)-L-cysteine => (R)-4'-Phosphopantothenoyl-L-cysteine. ATP + N-((R)-Pantothenoyl)-L-cysteine <=> ADP + (R)-4'-Phosphopantothenoyl-L-cysteine (R04391, EC 2.7.1.33). Catalysed by type III pantothenate kinase: baf.

## Modules complete in this genome
Valine/isoleucine biosynthesis, pyruvate => valine / 2-oxobutanoate => isoleucine (M00019)
Pantothenate biosynthesis, valine/L-aspartate => pantothenate (M00119)
Coenzyme A biosynthesis, pantothenate => CoA (M00120)
